L-tryptophan biosynthesis in Vreelandella arcis

Class: Amino-acid biosynthesis. Proteins placed by automatic annotation (unreviewed entries).

Sub-pathway: L-tryptophan from chorismate
Step 2 of 5: anthranilate phosphoribosyltransferase (EC 2.4.2.18). Genes: trpD (SAMN04487951_11142, A0A1H0G181)
  N-(5-phospho-beta-D-ribosyl)anthranilate + diphosphate = 5-phospho-alpha-D-ribose 1-diphosphate + anthranilate [RHEA:11768]
Step 3 of 5: phosphoribosylanthranilate isomerase (EC 5.3.1.24). Genes: trpF (SAMN04487951_109115, A0A1H0F4H6)
  N-(5-phospho-beta-D-ribosyl)anthranilate = 1-(2-carboxyphenylamino)-1-deoxy-D-ribulose 5-phosphate [RHEA:21540]
Step 4 of 5: indole-3-glycerol-phosphate synthase (EC 4.1.1.48). Genes: trpC (SAMN04487951_11141, A0A1H0G137)
  1-(2-carboxyphenylamino)-1-deoxy-D-ribulose 5-phosphate + H(+) = (1S,2R)-1-C-(indol-3-yl)glycerol 3-phosphate + CO2 + H2O [RHEA:23476]
Step 5 of 5: tryptophan synthase (EC 4.2.1.20). Genes: trpB (SAMN04487951_107226, A0A1H0DRA5), trpA (SAMN04487951_107227, A0A1H0DRF2), trpB (SAMN04487951_109116, A0A1H0F4K0), trpA (SAMN04487951_109117, A0A1H0F4X7)
  (1S,2R)-1-C-(indol-3-yl)glycerol 3-phosphate + L-serine = D-glyceraldehyde 3-phosphate + L-tryptophan + H2O [RHEA:10532]
